AMP biosynthesis via salvage pathway in Rheinheimera salexigens

Class: Purine metabolism. Proteins placed by automatic annotation (unreviewed entries).

Sub-pathway: AMP from ADP
Step 1 of 1: adenylate kinase (EC 2.7.4.3). Genes: adk (BI198_13925, A0A1E7Q8S1)
  AMP + ATP = 2 ADP [RHEA:12973]

Sub-pathway: AMP from adenine
Step 1 of 1: adenine phosphoribosyltransferase (EC 2.4.2.7). Genes: apt (BI198_13950, A0A1E7Q8M8)
  AMP + diphosphate = 5-phospho-alpha-D-ribose 1-diphosphate + adenine [RHEA:16609]
